Maturation

Organism: Oryza brachyantha
Source: Plant Reactome R-OBR-9675782

Inferred computationally, by protein orthology, from the curated rice pathway; names of forms and residue numbers follow that pathway's proteins.

Parent pathway: Synthesis of DNA

Steps (the source gives no order; links and order are inferred where one step's product is used by another):

(1) Recruitment of DNA2 endonuclease
Processive complex:Okazaki fragment:Flap:RPA heterotrimer + OB04G30200 => Processive complex:Okazaki fragment:Flap:RPA heterotrimer:DNA2
Takes place in: nucleoplasm
Where:
  Processive complex:Okazaki fragment:Flap:RPA heterotrimer = complex of Processive complex:Okazaki fragment:Flap, RPA-C
  Processive complex:Okazaki fragment:Flap = complex of Processive complex:Okazaki fragment, Flap
  Processive complex:Okazaki fragment = complex of Processive complex, Okazaki fragment
  Processive complex = complex of DNA polymerase delta tetramer, RNA primer:DNA primer:origin duplex:PCNA homotrimer
  DNA polymerase delta tetramer = complex of LOC102702420, LOC102703468, LOC102704757, LOC102712469
  RNA primer:DNA primer:origin duplex:PCNA homotrimer = complex of RNA primer:origin duplex:DNA primer, PCNA homotrimer
  RNA primer:origin duplex:DNA primer = complex of DNA primer, RNA primer:origin duplex:DNA polymerase alpha:primase complex
  RNA primer:origin duplex:DNA polymerase alpha:primase complex = complex of RNA primer, origin of replication, DNA polymerase alpha:primase
  DNA polymerase alpha:primase = complex of LOC102700490, LOC102713695, LOC102715317, Ghost homologue of POLA4
  PCNA homotrimer = complex of 3 LOC102706724
  RPA-C = complex of LOC102719332, LOC102710877, LOC102721171
  Processive complex:Okazaki fragment:Flap:RPA heterotrimer:DNA2 = complex of Processive complex:Okazaki fragment:Flap:RPA heterotrimer, OB04G30200
Followed by: step 2

(2) Removal of RNA primer and dissociation of RPA and DNA2
Processive complex:Okazaki fragment:Flap:RPA heterotrimer:DNA2 => Processive complex:Okazaki fragment:Remaining flap + RPA-C + OB04G30200 + AMP + CMP + GMP + UMP
Takes place in: nucleoplasm
Where:
  Processive complex:Okazaki fragment:Remaining flap = complex of Okazaki fragment, Remaining Flap, origin of replication, PCNA homotrimer, DNA polymerase delta tetramer
  CMP = cytidine 5'-monophosphate(2-)
  GMP = guanosine 5'-monophosphate(2-)
  UMP = uridine 5'-monophosphate(2-)
Followed by: step 1, step 3

(3) Removal of remaining Flap
Processive complex:Okazaki fragment:Remaining flap => Processive complex:nicked DNA from adjacent Okazaki fragments
Takes place in: nucleoplasm
Catalysed by: LOC102714742, 5'-flap endonuclease activity
Where:
  Processive complex:nicked DNA from adjacent Okazaki fragments = complex of origin of replication, PCNA homotrimer, DNA polymerase delta tetramer, Okazaki fragment minus Flap

(4) Joining of adjacent Okazaki fragments
Okazaki fragment => ligated okazaki fragment
Takes place in: nucleoplasm
Catalysed by: OB10G21140, DNA ligase activity (EC 6.5.1)

Members (14): LOC102700490, LOC102702420, LOC102703468, LOC102704757, LOC102706724, LOC102710877, LOC102712469, LOC102713695, LOC102714742, LOC102715317, LOC102719332, LOC102721171, OB04G30200, OB10G21140